AGORA2 Ruminococcus torques L2 14: Vitamin B2 metabolism
Organism: Ruminococcus torques L2 14
4 reactions and 7 genes.

reaction | equation | compartment | EC | gene rule | PMID
GTPDPK: GTP diphosphokinase | ATP + GTP → AMP + Guanosine 3-diphosphate 5-triphosphate + H+ | cytosol | 2.7.6.5 | 657313.3.peg.421 or 657313.3.peg.472 or 657313.3.peg.612 | -
NTD5_a: 5-Nucleotidase (dTMP) | H2O + NMN → phosphate + N-Ribosylnicotinamide | cytosol | 3.1.3.35, 3.1.3.5, 3.1.3.89 | 657313.3.peg.2686 or 657313.3.peg.3123 or 657313.3.peg.354 | -
RBFK: Riboflavin Kinase | ATP + Riboflavin → ADP + FMN + H+ | cytosol | 2.7.1.26 | 657313.3.1781_19_17.peg | -
FMNAT: FMN Adenylyltransferase | ATP + FMN + H+ → FAD + Diphosphate | cytosol | 2.7.7.2 | 657313.3.1781_19_17.peg | -

Genes: 657313.3.1781_19_17.peg, 657313.3.peg.421, 657313.3.peg.472, 657313.3.peg.612, 657313.3.peg.2686, 657313.3.peg.3123, 657313.3.peg.354